# Metabolism of xenobiotics by cytochrome P450 - Anoplopoma fimbria (sablefish)
KEGG pathway afb00980
Organism: Anoplopoma fimbria (sablefish) (Eukaryotes > Animals > Fishes > other Teleostei)
Derived from the reference map by orthology, which does not show that the pathway is active here.
Class: Metabolism > Xenobiotics biodegradation and metabolism

Reactions
* (1R,2S)-Naphthalene 1,2-oxide => (1R)-Hydroxy-(2R)-glutathionyl-1,2-dihydronaphthalene. (1R,2S)-Naphthalene 1,2-oxide + Glutathione <=> (1R)-Hydroxy-(2R)-glutathionyl-1,2-dihydronaphthalene (R07002, EC 2.5.1.18). Catalysed by glutathione S-transferase: 129099543, gstt1a (129101273), gstt2 (129101458), 129112548, 129096762, 129096818, gsta.1 (129091963), 129092033, 129097028, mgst3a (129114848), mgst3b (129103540); glutathione S-transferase kappa 1: 129109575.
* (1R,2S)-Naphthalene 1,2-oxide => 1,2-Dihydronaphthalene-1,2-diol. (1R,2S)-Naphthalene 1,2-oxide + H2O <=> 1,2-Dihydronaphthalene-1,2-diol (R07013, EC 3.3.2.9). Catalysed by microsomal epoxide hydrolase: ephx1 (129107120), ephx5 (129092092).
* 1,2-Dihydronaphthalene-1,2-diol => Naphthalene-1,2-diol. 1,2-Dihydronaphthalene-1,2-diol + NADP+ <=> Naphthalene-1,2-diol + NADPH + H+ (R07015, EC 1.3.1.20). Catalysed by dihydrodiol dehydrogenase / D-xylose 1-dehydrogenase (NADP): 129104831, dhdh.1 (129106486), 129107127.
* (1S,2R)-Naphthalene 1,2-oxide => (1R)-Glutathionyl-(2R)-hydroxy-1,2-dihydronaphthalene. (1S,2R)-Naphthalene 1,2-oxide + Glutathione <=> (1R)-Glutathionyl-(2R)-hydroxy-1,2-dihydronaphthalene (R07003, EC 2.5.1.18). Catalysed by glutathione S-transferase: 129099543, gstt1a, gstt2, 129112548, 129096762, 129096818, gsta.1, 129092033, 129097028, mgst3a, mgst3b; glutathione S-transferase kappa 1: 129109575.
* (1S,2R)-Naphthalene 1,2-oxide => (1S)-Hydroxy-(2S)-glutathionyl-1,2-dihydronaphthalene. (1S,2R)-Naphthalene 1,2-oxide + Glutathione <=> (1S)-Hydroxy-(2S)-glutathionyl-1,2-dihydronaphthalene (R07004, EC 2.5.1.18). Catalysed by glutathione S-transferase: 129099543, gstt1a, gstt2, 129112548, 129096762, 129096818, gsta.1, 129092033, 129097028, mgst3a, mgst3b; glutathione S-transferase kappa 1: 129109575.
* (1S,2R)-Naphthalene 1,2-oxide => 1,2-Dihydronaphthalene-1,2-diol. (1S,2R)-Naphthalene 1,2-oxide + H2O <=> 1,2-Dihydronaphthalene-1,2-diol (R07014, EC 3.3.2.9). Catalysed by microsomal epoxide hydrolase: ephx1, ephx5.
* 1-Nitronaphthalene-7,8-oxide => 1-Nitro-7-hydroxy-8-glutathionyl-7,8-dihydronaphthalene. 1-Nitronaphthalene-7,8-oxide + Glutathione <=> 1-Nitro-7-hydroxy-8-glutathionyl-7,8-dihydronaphthalene (R07023, EC 2.5.1.18). Catalysed by glutathione S-transferase: 129099543, gstt1a, gstt2, 129112548, 129096762, 129096818, gsta.1, 129092033, 129097028, mgst3a, mgst3b; glutathione S-transferase kappa 1: 129109575.
* 1-Nitronaphthalene-7,8-oxide => 1-Nitro-7-glutathionyl-8-hydroxy-7,8-dihydronaphthalene. 1-Nitronaphthalene-7,8-oxide + Glutathione <=> 1-Nitro-7-glutathionyl-8-hydroxy-7,8-dihydronaphthalene (R07024, EC 2.5.1.18). Catalysed by glutathione S-transferase: 129099543, gstt1a, gstt2, 129112548, 129096762, 129096818, gsta.1, 129092033, 129097028, mgst3a, mgst3b; glutathione S-transferase kappa 1: 129109575.
* 1-Nitronaphthalene-5,6-oxide => 1-Nitro-5-hydroxy-6-glutathionyl-5,6-dihydronaphthalene. 1-Nitronaphthalene-5,6-oxide + Glutathione <=> 1-Nitro-5-hydroxy-6-glutathionyl-5,6-dihydronaphthalene (R07025, EC 2.5.1.18). Catalysed by glutathione S-transferase: 129099543, gstt1a, gstt2, 129112548, 129096762, 129096818, gsta.1, 129092033, 129097028, mgst3a, mgst3b; glutathione S-transferase kappa 1: 129109575.
* 1-Nitronaphthalene-5,6-oxide => 1-Nitro-5-glutathionyl-6-hydroxy-5,6-dihydronaphthalene. 1-Nitronaphthalene-5,6-oxide + Glutathione <=> 1-Nitro-5-glutathionyl-6-hydroxy-5,6-dihydronaphthalene (R07026, EC 2.5.1.18). Catalysed by glutathione S-transferase: 129099543, gstt1a, gstt2, 129112548, 129096762, 129096818, gsta.1, 129092033, 129097028, mgst3a, mgst3b; glutathione S-transferase kappa 1: 129109575.
* 1-Nitronaphthalene-5,6-oxide => 1-Nitro-5,6-dihydroxy-dihydronaphthalene. 1-Nitronaphthalene-5,6-oxide + H2O <=> 1-Nitro-5,6-dihydroxy-dihydronaphthalene (R07027, EC 3.3.2.9). Catalysed by microsomal epoxide hydrolase: ephx1, ephx5.
* Bromobenzene-3,4-oxide => 3,4-Dihydro-3-hydroxy-4-S-glutathionyl bromobenzene. Bromobenzene-3,4-oxide + Glutathione <=> 3,4-Dihydro-3-hydroxy-4-S-glutathionyl bromobenzene (R07069, EC 2.5.1.18). Catalysed by glutathione S-transferase: 129099543, gstt1a, gstt2, 129112548, 129096762, 129096818, gsta.1, 129092033, 129097028, mgst3a, mgst3b; glutathione S-transferase kappa 1: 129109575.
* Bromobenzene-3,4-oxide => Bromobenzene-3,4-dihydrodiol. Bromobenzene-3,4-oxide + H2O <=> Bromobenzene-3,4-dihydrodiol (R07071, EC 3.3.2.9). Catalysed by microsomal epoxide hydrolase: ephx1, ephx5.
* Bromobenzene-2,3-oxide => 2,3-Dihydro-2-S-glutathionyl-3-hydroxy bromobenzene. Bromobenzene-2,3-oxide + Glutathione <=> 2,3-Dihydro-2-S-glutathionyl-3-hydroxy bromobenzene (R07070, EC 2.5.1.18). Catalysed by glutathione S-transferase: 129099543, gstt1a, gstt2, 129112548, 129096762, 129096818, gsta.1, 129092033, 129097028, mgst3a, mgst3b; glutathione S-transferase kappa 1: 129109575.
* Bromobenzene-2,3-oxide => Bromobenzene-2,3-dihydrodiol. Bromobenzene-2,3-oxide + H2O <=> Bromobenzene-2,3-dihydrodiol (R07072, EC 3.3.2.9). Catalysed by microsomal epoxide hydrolase: ephx1, ephx5.
* Benzo[a]pyrene => Benzo[a]pyrene-4,5-oxide + Benzo[a]pyrene-9,10-oxide + Benzo[a]pyrene-7,8-oxide. Benzo[a]pyrene + NADPH + Oxygen + H+ <=> Benzo[a]pyrene-9,10-oxide + NADP+ + H2O (R07079, EC 1.14.14.1). Catalysed by cytochrome P450 family 1 subfamily B1: cyp1b1 (129092225).
* Benzo[a]pyrene-7,8-oxide => Benzo[a]pyrene-7,8-dihydrodiol. Benzo[a]pyrene-7,8-oxide + H2O <=> Benzo[a]pyrene-7,8-dihydrodiol (R07082, EC 3.3.2.9). Catalysed by microsomal epoxide hydrolase: ephx1, ephx5.
* Benzo[a]pyrene-7,8-dihydrodiol => 7,8-Dihydro-7-hydroxy-8-S-glutathionyl-benzo[a]pyrene. Benzo[a]pyrene-7,8-dihydrodiol + Glutathione <=> 7,8-Dihydro-7-hydroxy-8-S-glutathionyl-benzo[a]pyrene + H2O (R07084, EC 2.5.1.18). Catalysed by glutathione S-transferase: 129099543, gstt1a, gstt2, 129112548, 129096762, 129096818, gsta.1, 129092033, 129097028, mgst3a, mgst3b; glutathione S-transferase kappa 1: 129109575.
* Benzo[a]pyrene-7,8-dihydrodiol => Benzo[a]pyrene-7,8-dihydrodiol-9,10-oxide. Benzo[a]pyrene-7,8-dihydrodiol + NADPH + Oxygen + H+ <=> Benzo[a]pyrene-7,8-dihydrodiol-9,10-oxide + NADP+ + H2O (R07085, EC 1.14.14.1). Catalysed by cytochrome P450 family 1 subfamily B1: cyp1b1.
* 9-Hydroxybenzo[a]pyrene => 9-Hydroxybenzo[a]pyrene-4,5-oxide. 9-Hydroxybenzo[a]pyrene + NADPH + Oxygen + H+ <=> 9-Hydroxybenzo[a]pyrene-4,5-oxide + NADP+ + H2O (R07087, EC 1.14.14.1). Catalysed by cytochrome P450 family 1 subfamily B1: cyp1b1.
* Benzo[a]pyrene-4,5-oxide => 4,5-Dihydro-4-hydroxy-5-S-glutathionyl-benzo[a]pyrene. Benzo[a]pyrene-4,5-oxide + Glutathione <=> 4,5-Dihydro-4-hydroxy-5-S-glutathionyl-benzo[a]pyrene (R07083, EC 2.5.1.18). Catalysed by glutathione S-transferase: 129099543, gstt1a, gstt2, 129112548, 129096762, 129096818, gsta.1, 129092033, 129097028, mgst3a, mgst3b; glutathione S-transferase kappa 1: 129109575.
* Benzo[a]pyrene => Benzo[a]pyrene-4,5-oxide + Benzo[a]pyrene-9,10-oxide + Benzo[a]pyrene-7,8-oxide. Benzo[a]pyrene + NADPH + Oxygen + H+ <=> Benzo[a]pyrene-7,8-oxide + NADP+ + H2O (R07080, EC 1.14.14.1). Catalysed by cytochrome P450 family 1 subfamily B1: cyp1b1.
* Benzo[a]pyrene => Benzo[a]pyrene-4,5-oxide + Benzo[a]pyrene-9,10-oxide + Benzo[a]pyrene-7,8-oxide. Benzo[a]pyrene + NADPH + Oxygen + H+ <=> Benzo[a]pyrene-4,5-oxide + NADP+ + H2O (R07081, EC 1.14.14.1). Catalysed by cytochrome P450 family 1 subfamily B1: cyp1b1.
* 2,2-Dichloroacetaldehyde => S-(2,2-Dichloro-1-hydroxy)ethyl glutathione. 2,2-Dichloroacetaldehyde + Glutathione <=> S-(2,2-Dichloro-1-hydroxy)ethyl glutathione (R07091, EC 2.5.1.18). Catalysed by glutathione S-transferase: 129099543, gstt1a, gstt2, 129112548, 129096762, 129096818, gsta.1, 129092033, 129097028, mgst3a, mgst3b; glutathione S-transferase kappa 1: 129109575.
* 1,1-Dichloroethylene epoxide => 2-(S-Glutathionyl)acetyl chloride. 1,1-Dichloroethylene epoxide + Glutathione <=> 2-(S-Glutathionyl)acetyl chloride + Hydrochloric acid (R07092, EC 2.5.1.18). Catalysed by glutathione S-transferase: 129099543, gstt1a, gstt2, 129112548, 129096762, 129096818, gsta.1, 129092033, 129097028, mgst3a, mgst3b; glutathione S-transferase kappa 1: 129109575.
* 2-(S-Glutathionyl)acetyl chloride => 2-(S-Glutathionyl)acetyl glutathione. 2-(S-Glutathionyl)acetyl chloride + Glutathione <=> 2-(S-Glutathionyl)acetyl glutathione + Hydrochloric acid (R07094, EC 2.5.1.18). Catalysed by glutathione S-transferase: 129099543, gstt1a, gstt2, 129112548, 129096762, 129096818, gsta.1, 129092033, 129097028, mgst3a, mgst3b; glutathione S-transferase kappa 1: 129109575.
* Chloroacetyl chloride => S-(2-Chloroacetyl)glutathione. Chloroacetyl chloride + Glutathione <=> S-(2-Chloroacetyl)glutathione + Hydrochloric acid (R07093, EC 2.5.1.18). Catalysed by glutathione S-transferase: 129099543, gstt1a, gstt2, 129112548, 129096762, 129096818, gsta.1, 129092033, 129097028, mgst3a, mgst3b; glutathione S-transferase kappa 1: 129109575.
* Chloral hydrate => Trichloroacetate. Chloral hydrate + NAD+ <=> Trichloroacetate + NADH + H+ (R07104, EC 1.2.1.5). Catalysed by aldehyde dehydrogenase (NAD(P)+): aldh3b4 (129101678), aldh3b1 (129099140).
* Chloral hydrate => Trichloroethanol. Chloral hydrate + NADH + H+ <=> Trichloroethanol + NAD+ + H2O (R07105, EC 1.1.1.1). Catalysed by S-(hydroxymethyl)glutathione dehydrogenase / alcohol dehydrogenase: 129090584, 129090585, 129102985, 129102986, 129103070, 129103125, 129103445.
* Trichloroethanol <=> Trichloroethanol glucuronide. Trichloroethanol + UDP-glucuronate <=> Trichloroethanol glucuronide + UDP (R07106, EC 2.4.1.17). Catalysed by glucuronosyltransferase: 129099821, 129100466, 129090983, ugt2b3 (129101044), 129101292, 129101293, 129112942, ugt5d1 (129113205), 129102746, 129107703, 129107710, ugt5g1 (129093656), 129104478, ugt5c1 (129099575).
* Trichloroethene => S-(1,2-Dichlorovinyl)glutathione. Trichloroethene + Glutathione <=> S-(1,2-Dichlorovinyl)glutathione + Hydrochloric acid (R07100, EC 2.5.1.18). Catalysed by glutathione S-transferase: 129099543, gstt1a, gstt2, 129112548, 129096762, 129096818, gsta.1, 129092033, 129097028, mgst3a, mgst3b; glutathione S-transferase kappa 1: 129109575.
* 2-Bromoacetaldehyde => S-(Formylmethyl)glutathione. 2-Bromoacetaldehyde + Glutathione <=> S-(Formylmethyl)glutathione + Hydrobromic acid (R07116, EC 2.5.1.18). Catalysed by glutathione S-transferase: 129099543, gstt1a, gstt2, 129112548, 129096762, 129096818, gsta.1, 129092033, 129097028, mgst3a, mgst3b; glutathione S-transferase kappa 1: 129109575.
* 1,2-Dibromoethane => Glutathione episulfonium ion. 1,2-Dibromoethane + Glutathione + H+ <=> Glutathione episulfonium ion + 2 Hydrobromic acid (R07113, EC 2.5.1.18). Catalysed by glutathione S-transferase: 129099543, gstt1a, gstt2, 129112548, 129096762, 129096818, gsta.1, 129092033, 129097028, mgst3a, mgst3b; glutathione S-transferase kappa 1: 129109575.
* Aflatoxin B1-exo-8,9-epoxide => Aflatoxin B1exo-8,9-epoxide-GSH. Aflatoxin B1-exo-8,9-epoxide + Glutathione <=> Aflatoxin B1exo-8,9-epoxide-GSH (R09409, EC 2.5.1.18). Catalysed by glutathione S-transferase: 129099543, gstt1a, gstt2, 129112548, 129096762, 129096818, gsta.1, 129092033, 129097028, mgst3a, mgst3b; glutathione S-transferase kappa 1: 129109575.
* Aflatoxin B1-exo-8,9-epoxide => Aflatoxin B1 diol. Aflatoxin B1-exo-8,9-epoxide + H2O <=> Aflatoxin B1 diol (R09410, EC 3.3.2.9). Catalysed by microsomal epoxide hydrolase: ephx1, ephx5.
* Aflatoxin B1 dialdehyde <=> 1,2,3,4-Tetrahydro-alpha,7-dihydroxy-beta-(hydroxymethyl)-9-methoxy-3,4-dioxocyclopenta[c][1]benzopyran-6-propanal (R09412). Catalysed by aflatoxin B1 aldehyde reductase: akr7a3 (129105599).
* 1,2,3,4-Tetrahydro-alpha,7-dihydroxy-beta-(hydroxymethyl)-9-methoxy-3,4-dioxocyclopenta[c][1]benzopyran-6-propanal <=> 6-[2,3-Dihydroxy-1-(hydroxymethyl)propyl]-1,2-dihydro-7-hydroxy-9-methoxy-cyclopenta[c][1]benzopyran-3,4-dione (R09414). Catalysed by aflatoxin B1 aldehyde reductase: akr7a3.
* Aflatoxin B1 dialdehyde <=> alpha-(1,2-Dihydroxyethyl)-1,2,3,4-tetrahydro-7-hydroxy-9-methoxy-3,4-dioxocyclopenta[c][1]benzopyran-6-acetaldehyde (R09413). Catalysed by aflatoxin B1 aldehyde reductase: akr7a3.
* alpha-(1,2-Dihydroxyethyl)-1,2,3,4-tetrahydro-7-hydroxy-9-methoxy-3,4-dioxocyclopenta[c][1]benzopyran-6-acetaldehyde <=> 6-[2,3-Dihydroxy-1-(hydroxymethyl)propyl]-1,2-dihydro-7-hydroxy-9-methoxy-cyclopenta[c][1]benzopyran-3,4-dione (R09415). Catalysed by aflatoxin B1 aldehyde reductase: akr7a3.
* 7,12-Dimethylbenz[a]anthracene => 1a,11b-Dihydro-4,9-dimethylbenz[a]anthra[3,4-b]oxirene. 7,12-Dimethylbenz[a]anthracene + Oxygen + NADPH + H+ <=> 1a,11b-Dihydro-4,9-dimethylbenz[a]anthra[3,4-b]oxirene + H2O + NADP+ (R09416, EC 1.14.14.1). Catalysed by cytochrome P450 family 1 subfamily B1: cyp1b1.
* 1a,11b-Dihydro-4,9-dimethylbenz[a]anthra[3,4-b]oxirene => trans-3,4-Dihydro-3,4-dihydroxy-7,12-dimethylbenz[a]anthracene. 1a,11b-Dihydro-4,9-dimethylbenz[a]anthra[3,4-b]oxirene + H2O <=> trans-3,4-Dihydro-3,4-dihydroxy-7,12-dimethylbenz[a]anthracene (R09417, EC 3.3.2.9). Catalysed by microsomal epoxide hydrolase: ephx1, ephx5.
* trans-3,4-Dihydro-3,4-dihydroxy-7,12-dimethylbenz[a]anthracene => (1aalpha,2beta,3alpha,11calpha)-1a,2,3,11c-Tetrahydro-6,11-dimethylbenzo[6,7]phenanthro[3,4-b]oxirene-2,3-diol. trans-3,4-Dihydro-3,4-dihydroxy-7,12-dimethylbenz[a]anthracene + Oxygen + NADPH + H+ <=> (1aalpha,2beta,3alpha,11calpha)-1a,2,3,11c-Tetrahydro-6,11-dimethylbenzo[6,7]phenanthro[3,4-b]oxirene-2,3-diol + H2O + NADP+ (R09418, EC 1.14.14.1). Catalysed by cytochrome P450 family 1 subfamily B1: cyp1b1.
* 4-(N-Nitrosomethylamino)-1-(3-pyridyl)-1-butanone => 4-(Methylnitrosamino)-1-(3-pyridyl)-1-butanol. 4-(N-Nitrosomethylamino)-1-(3-pyridyl)-1-butanone + NADPH + H+ <=> 4-(Methylnitrosamino)-1-(3-pyridyl)-1-butanol + NADP+ (R09420, EC 1.1.1.146, 1.1.1.184). Catalysed by carbonyl reductase 1: cbr1 (129092038); corticosteroid 11-beta-dehydrogenase isozyme 1: hsd11b1la (129094510).
* Links 4-(Methylnitrosamino)-1-(3-pyridyl)-1-butanol and 4-(Methylnitrosamino)-1-(3-pyridyl)-1-butanol glucuronide. 4-(Methylnitrosamino)-1-(3-pyridyl)-1-butanol + UDP-glucuronate <=> 4-(Methylnitrosamino)-1-(3-pyridyl)-1-butanol glucuronide + UDP (R09426, EC 2.4.1.17). Catalysed by glucuronosyltransferase: 129099821, 129100466, 129090983, ugt2b3, 129101292, 129101293, 129112942, ugt5d1, 129102746, 129107703, 129107710, ugt5g1, 129104478, ugt5c1.
* Links 4-(Methylnitrosamino)-1-(3-pyridyl)-1-butanol and NNAL-N-glucuronide. 4-(Methylnitrosamino)-1-(3-pyridyl)-1-butanol + UDP-glucuronate <=> NNAL-N-glucuronide + UDP (R09427, EC 2.4.1.17). Catalysed by glucuronosyltransferase: 129099821, 129100466, 129090983, ugt2b3, 129101292, 129101293, 129112942, ugt5d1, 129102746, 129107703, 129107710, ugt5g1, 129104478, ugt5c1.
* 7,12-Dimethylbenz[a]anthracene => 7,12-Dimethylbenz[a]anthracene 5,6-oxide. 7,12-Dimethylbenz[a]anthracene + Oxygen + NADPH + H+ <=> 7,12-Dimethylbenz[a]anthracene 5,6-oxide + H2O + NADP+ (R09442, EC 1.14.14.1). Catalysed by cytochrome P450 family 1 subfamily B1: cyp1b1.
* 7,12-Dimethylbenz[a]anthracene 5,6-oxide => trans-5,6-Dihydro-5,6-dihydroxy-7,12-dimethylbenz[a]anthracene. 7,12-Dimethylbenz[a]anthracene 5,6-oxide + H2O <=> trans-5,6-Dihydro-5,6-dihydroxy-7,12-dimethylbenz[a]anthracene (R09443, EC 3.3.2.9). Catalysed by microsomal epoxide hydrolase: ephx1, ephx5.

Compounds on the reference map, across all species
Nicotine; Naphthalene; 1,4-Naphthoquinone; Naphthalene-1,2-diol; 1,2-Dihydronaphthalene-1,2-diol; Chloroacetic acid; Trichloroethene; Aflatoxin B1; Chloral hydrate; Trichloroethanol; Benzo[a]pyrene; Bromobenzene; 1,2-Dibromoethane; TCE epoxide; Dichloroacetate; Trichloroacetate; Aflatoxin B1exo-8,9-epoxide-GSH; 2-Naphthol; 1-Naphthol; 1,1-Dichloroethylene; 1-Nitronaphthalene; 4-Bromophenol; 9-Hydroxybenzo[a]pyrene; 1,2-Naphthoquinone; 1,2-Dihydroxy-3,4-epoxy-1,2,3,4-tetrahydronaphthalene; 1,4-Dihydroxynaphthalene; (1R,2S)-Naphthalene 1,2-oxide; (1S,2R)-Naphthalene 1,2-oxide; 1-Nitrosonaphthalene; N-Hydroxy-1-aminonaphthalene; 1-Naphthylamine; (1R)-Hydroxy-(2R)-glutathionyl-1,2-dihydronaphthalene; (1S)-Hydroxy-(2S)-glutathionyl-1,2-dihydronaphthalene; (1R)-Glutathionyl-(2R)-hydroxy-1,2-dihydronaphthalene; (1R)-Hydroxy-(2R)-N-acetyl-L-cysteinyl-1,2-dihydronaphthalene; (1R)-N-Acetyl-L-cysteinyl-(2R)-hydroxy-1,2-dihydronaphthalene; (1S)-Hydroxy-(2S)-N-acetyl-L-cysteinyl-1,2-dihydronaphthalene; (1R,2R)-3-[(1,2-Dihydro-2-hydroxy-1-naphthalenyl)thio]-2-oxopropanoic acid; 1-Nitronaphthalene-5,6-oxide; 1-Nitro-5,6-dihydroxy-dihydronaphthalene; 1-Nitronaphthalene-7,8-oxide; 1-Nitro-7-hydroxy-8-glutathionyl-7,8-dihydronaphthalene; 1-Nitro-7-glutathionyl-8-hydroxy-7,8-dihydronaphthalene; 1-Nitro-5-hydroxy-6-glutathionyl-5,6-dihydronaphthalene; 1-Nitro-5-glutathionyl-6-hydroxy-5,6-dihydronaphthalene; Bromobenzene-3,4-oxide; Bromobenzene-2,3-oxide; 2-Bromophenol; Bromobenzene-2,3-dihydrodiol; 4-Bromocatechol; Bromobenzene-3,4-dihydrodiol; 4-Bromophenol-2,3-epoxide; 4-Bromo-3,5-cyclohexadiene-1,2-dione; 3,4-Dihydro-3-hydroxy-4-S-glutathionyl bromobenzene; 2,3-Dihydro-2-S-glutathionyl-3-hydroxy bromobenzene; Benzo[a]pyrene-9,10-oxide; Benzo[a]pyrene-7,8-oxide; Benzo[a]pyrene-4,5-oxide; Benzo[a]pyrene-7,8-dihydrodiol; Benzo[a]pyrene-7,8-dihydrodiol-9,10-oxide; 9-Hydroxybenzo[a]pyrene-4,5-oxide; 4,5-Dihydro-4-hydroxy-5-S-glutathionyl-benzo[a]pyrene; 7,8-Dihydro-7-hydroxy-8-S-glutathionyl-benzo[a]pyrene; 1,1-Dichloroethylene epoxide; 2,2-Dichloroacetaldehyde; Chloroacetyl chloride; 2,2-Dichloro-1,1-ethanediol; S-(2,2-Dichloro-1-hydroxy)ethyl glutathione; 2-S-Glutathionyl acetate; 2-(S-Glutathionyl)acetyl glutathione; S-(2-Chloroacetyl)glutathione; 2-(S-Glutathionyl)acetyl chloride; Chloral; Dichloroacetyl chloride; S-(1,2-Dichlorovinyl)glutathione; Trichloroethanol glucuronide; 2-Bromoacetaldehyde; S-(Formylmethyl)glutathione; Thiodiacetic acid; Thiodiacetic acid sulfoxide; Glutathione episulfonium ion; S-(2-Hydroxyethyl)glutathione; S-(2-Hydroxyethyl)-N-acetyl-L-cysteine; S-[2-(N7-Guanyl)ethyl]-N-acetyl-L-cysteine; 4-(N-Nitrosomethylamino)-1-(3-pyridyl)-1-butanone; Aflatoxin M1; 7,12-Dimethylbenz[a]anthracene; 1a,11b-Dihydro-4,9-dimethylbenz[a]anthra[3,4-b]oxirene; trans-3,4-Dihydro-3,4-dihydroxy-7,12-dimethylbenz[a]anthracene; (1aalpha,2beta,3alpha,11calpha)-1a,2,3,11c-Tetrahydro-6,11-dimethylbenzo[6,7]phenanthro[3,4-b]oxirene-2,3-diol; 7-Hydroxymethyl-12-methylbenz[a]anthracene; 7-Hydroxymethyl-12-methylbenz[a]anthracene sulfate; 4-[(Hydroxymethyl)nitrosoamino]-1-(3-pyridinyl)-1-butanone; 4-(Nitrosoamino)-1-(3-pyridinyl)-1-butanone; 4-Hydroxy-1-(3-pyridinyl)-1-butanone; 4-Hydroxy-4-(methylnitrosoamino)-1-(3-pyridinyl)-1-butanone; 4-Oxo-1-(3-pyridyl)-1-butanone; N-Nitrosomethanamine; 3-Succinoylpyridine; 4-(Methylnitrosamino)-1-(3-pyridyl)-1-butanol; 1-(Methylnitrosoamino)-4-(3-pyridinyl)-1,4-butanediol; 5-(3-Pyridyl)-2-hydroxytetrahydrofuran; gamma-Hydroxy-3-pyridinebutanoate; alpha-[3-[(Hydroxymethyl)nitrosoamino]propyl]-3-pyridinemethanol; alpha-[3-(Nitrosoamino)propyl]-3-pyridinemethanol; 1-(3-Pyridinyl)-1,4-butanediol; Aflatoxin Q1; Aflatoxin B1-exo-8,9-epoxide; Aflatoxin B1 diol; Aflatoxin B1 dialdehyde; 6-[2,3-Dihydroxy-1-(hydroxymethyl)propyl]-1,2-dihydro-7-hydroxy-9-methoxy-cyclopenta[c][1]benzopyran-3,4-dione; 1,2,3,4-Tetrahydro-alpha,7-dihydroxy-beta-(hydroxymethyl)-9-methoxy-3,4-dioxocyclopenta[c][1]benzopyran-6-propanal; alpha-(1,2-Dihydroxyethyl)-1,2,3,4-tetrahydro-7-hydroxy-9-methoxy-3,4-dioxocyclopenta[c][1]benzopyran-6-acetaldehyde; Aflatoxin-M1-8,9-epoxide; Aflatoxin B1-endo-8,9-epoxide; 4-(Methylnitrosamino)-1-(1-oxido-3-pyridinyl)-1-butanone; 4-(Methylnitrosamino)-1-(3-pyridyl-N-oxide)-1-butanol; 7,12-Dimethylbenz[a]anthracene 5,6-oxide; 4-(Methylnitrosamino)-1-(3-pyridyl)-1-butanol glucuronide; NNAL-N-glucuronide; trans-5,6-Dihydro-5,6-dihydroxy-7,12-dimethylbenz[a]anthracene
